L-methionine biosynthesis via salvage pathway in Streptococcus criceti HS-6

Class: Amino-acid biosynthesis. Proteins placed by automatic annotation (unreviewed entries).

Sub-pathway: S-methyl-5-thio-alpha-D-ribose 1-phosphate from S-methyl-5'-thioadenosine (hydrolase route)
Step 1 of 2: adenosylhomocysteine nucleosidase (EC 3.2.2.9). Genes: STRCR_2207 (G5JSK6)
  5'-deoxyadenosine + H2O = 5-deoxy-D-ribose + adenine [RHEA:29859]
